Organism: Saccharomyces cerevisiae

Inferred computationally, by protein orthology, from the curated human pathway; names of forms and residue numbers follow that pathway's proteins.

Steps in order:

1. 2xPPCS ligates PPanK with Cys
Equation: ATP + L-Cys + PPanK -> H+ + PPi + PPC + AMP
Location: cytosol
Catalyst: 2xPPCS, phosphopantothenate--cysteine ligase activity (EC 6.3.2.5)
Where:
  L-Cys = L-cysteine zwitterion
  PPanK = (R)-4'-phosphonatopantothenate(3-)
  PPC = N-[(R)-4-phosphonatopantothenoyl]-L-cysteinate(3-)
  2xPPCS = complex of 2 CAB2
Evidence (PubMed): 12906824, 11923312
Next: step 2

2. 3xPPCDC:3FMN decarboxylates PPC
Equation: H+ + PPC -> PPANT + CO2
Location: cytosol
Catalyst: 3xPPCDC:3xFMN, phosphopantothenoylcysteine decarboxylase activity (active unit: CAB3) (EC 4.1.1.36)
Where:
  PPANT = D-pantetheine 4'-phosphate(2-)
  3xPPCDC:3xFMN = complex of 3 FMN, 3 CAB3
Evidence (PubMed): 15581364, 11923312
Next: step 3
Leads on, in another pathway, to: PANK4 hydrolyzes PPANT to pantetheine

3. Adenylation of phosphopantetheine
Equation: H+ + ATP + PPANT -> PPi + DP-CoA
Location: cytosol
Catalyst: CAB4 [mitochondrial outer membrane], pantetheine-phosphate adenylyltransferase activity (EC 2.7.7.3)
Where:
  DP-CoA = 3'-dephospho-CoA(2-)
Evidence (PubMed): 11994049, 14514684
Next: step 5, step 4

4. COASY phosphorylates DP-CoA
Equation: ATP + DP-CoA -> CoA-SH + H+ + ADP
Location: cytosol
Catalyst: CAB4 [mitochondrial outer membrane], dephospho-CoA kinase activity (EC 2.7.1.24)
Where:
  CoA-SH = coenzyme A(4-)
Evidence (PubMed): 11994049, 14514684
Leads on, in another pathway, to: ADP(in) + CoA(out) => ADP(out) + CoA(in); CoA(out) <=> CoA(in)

5. DCAKD phosphorylates DP-CoA
Equation: ATP + DP-CoA -> CoA-SH + H+ + ADP
Location: cytosol
Catalyst: DCAKD (CAB5) [mitochondrial outer membrane], dephospho-CoA kinase activity (EC 2.7.1.24)
Evidence (PubMed): 11923312

Members (4): CAB2, CAB3, CAB4, CAB5

These steps make up the pathway: Coenzyme A biosynthesis
Reactome R-SCE-196783; GO: coenzyme A biosynthetic process (GO:0015937)

Part of: Vitamin B5 (pantothenate) metabolism

Evidence (PubMed): 2981478, 11158296, 15893380, 13032008, 11923312